Organism: Petunia axillaris
Source: MapMan bin assignment (PLAZA 5.0)

Genes assigned to this bin (3):
- Peaxi162Scf00230g00812
- Peaxi162Scf00245g01313
- Peaxi162Scf00520g00613

MapMan bin: Cytoskeleton organisation > microfilament network > actin-membrane compartment interaction > NET-type actin-membrane nexus protein families > actin-binding protein (NET1)
Identifier: 20.2.5.1.1
Parent bin: Cytoskeleton organisation > microfilament network > actin-membrane compartment interaction > NET-type actin-membrane nexus protein families
